GMP biosynthesis in Lonepinella koalarum

Class: Purine metabolism. Proteins placed by automatic annotation (unreviewed entries).

Sub-pathway: GMP from XMP (L-Gln route)
Step 1 of 1: GMP synthase (glutamine-hydrolyzing) (EC 6.3.5.2). Genes: guaA (EV692_0981, A0A4R1KX05)
  XMP + L-glutamine + ATP + H2O = GMP + L-glutamate + AMP + diphosphate + 2 H(+) [RHEA:11680]
